# C5-Branched dibasic acid metabolism - Luteibacter anthropi
KEGG pathway lanh00660
Organism: Luteibacter anthropi (Prokaryotes > Bacteria > other Gammaproteobacteria > Luteibacter)
Projected from a reference pathway through KEGG orthologs, so not all of it need apply to this organism.
Class: Metabolism > Carbohydrate metabolism

## Isoleucine biosynthesis, pyruvate => 2-oxobutanoate (module M00535, partly present)
Step 1: Pyruvate => (R)-2-Methylmalate. Reaction R07399. No gene is listed for this step.
Step 2: (R)-2-Methylmalate <=> 2-Methylmaleate. (R)-2-Methylmalate <=> 2-Methylmaleate + H2O (R03896, EC 4.2.1.35). Catalysed by 3-isopropylmalate/(R)-2-methylmalate dehydratase large subunit: leuC (KR767_05530); 3-isopropylmalate/(R)-2-methylmalate dehydratase small subunit: leuD (KR767_05535).
Step 3: 2-Methylmaleate <=> D-erythro-3-Methylmalate. 2-Methylmaleate + H2O <=> D-erythro-3-Methylmalate (R03898, EC 4.2.1.35). Catalysed by 3-isopropylmalate/(R)-2-methylmalate dehydratase large subunit: leuC; 3-isopropylmalate/(R)-2-methylmalate dehydratase small subunit: leuD.
Step 4: D-erythro-3-Methylmalate <=> 2-Oxobutanoate. 2-Oxobutanoate + CO2 + NADH + H+ <=> D-erythro-3-Methylmalate + NAD+ (R00994, EC 1.1.1.85). Catalysed by 3-isopropylmalate dehydrogenase: leuB (KR767_05540).

## Further reactions
- Pyruvate => (S)-2-Acetolactate. (S)-2-Acetolactate + CO2 <=> 2 Pyruvate (R00226, EC 2.2.1.6). Catalysed by acetolactate synthase I/II/III large subunit: ilvB (KR767_05555); acetolactate synthase I/III small subunit: ilvN (KR767_05560).
- Itaconate <=> Itaconyl-CoA. ATP + Itaconate + CoA <=> ADP + Orthophosphate + Itaconyl-CoA (R02404, EC 6.2.1.5). Catalysed by succinyl-CoA synthetase alpha subunit: sucD (KR767_10795); succinyl-CoA synthetase beta subunit: sucC (KR767_10790).
